Thiamine biosynthesis in Mycoplasma mycoides sub capri GM12

Genome GCF_000023685.1 (Mycoplasmota); 2 of 11 orthologous groups present.

- ThiI, Adenylyl- and sulfurtransferase ThiI (COG0301; EC 2.8.1.4): MMCAP2_RS01205 (WP_020862600.1, 395 aa)
  [ThiI sulfur-carrier protein]-S-sulfanyl-L-cysteine + a uridine in tRNA + 2 reduced [2Fe-2S]-[ferredoxin] + ATP + H(+) = [ThiI sulfur-carrier protein]-L-cysteine + a 4-thiouridine in tRNA + 2 oxidized [2Fe-2S]-[ferredoxin] + AMP + diphosphate
- ThiN, Thiamine pyrophosphokinase (COG1564; EC 2.7.6.2): MMCAP2_RS01310 (WP_020862618.1, 208 aa)
  thiamine + ATP = thiamine diphosphate + AMP + H(+)
Not found in this genome: ThiC (COG0422), ThiD (COG0351), ThiS (COG2104), ThiE (COG0352), ThiG (COG2022), ThiH (COG1060), ThiL (COG0611), ThiM (COG2145), ThiR (COG1992)
